Organism: Erigeron canadensis
Source: MapMan bin assignment (PLAZA 5.0)

Genes assigned to this bin (1):
- ECA240G1631

MapMan bin: Lipid metabolism > sphingolipid biosynthesis > ceramide glucosyltransferase (GCS)
Identifier: 5.4.12
Parent bin: Lipid metabolism > sphingolipid biosynthesis
